Organism: Rhabdobacter roseus. Proteins placed by automatic annotation (unreviewed entries).

Sub-pathway: GDP-L-fucose from GDP-alpha-D-mannose
Step 2 of 2: GDP-L-fucose synthase (EC 1.1.1.271). Genes: fcl (HNQ92_002862, A0A840TMV5), fcl (HNQ92_004837, A0A840TQR4)
  GDP-beta-L-fucose + NADP(+) = GDP-4-dehydro-alpha-D-rhamnose + NADPH + H(+) [RHEA:18885]

Pathway: GDP-L-fucose biosynthesis via de novo pathway (nucleotide-sugar biosynthesis) in Rhabdobacter roseus.
